ABC transporters - Gottschalkiaceae bacterium SANA
KEGG pathway gbx02010
Organism: Gottschalkiaceae bacterium SANA (Prokaryotes > Bacteria > other Bacillota > unclassified Gottschalkiaceae)
Derived from the reference map by orthology, which does not show that the pathway is active here.
Only part of this genome's gene assignments is listed here.
Class: Environmental Information Processing > Membrane transport

Interactions and regulation (reference wiring, genes placed by orthology)
  Key: -> activation, -| inhibition, => induced expression, =| repressed expression, --- binding, -+- dissociation, ..> indirect effect, -/- lost interaction, ... state change.
  Orthophosphate is linked to the complex of pstA + pstC (relation type not given)
  Bacitracin is linked to SANA_26380 [bcrA] (relation type not given)
  L-Arginine/L-Lysine/L-Histidine is linked to SANA_13200 [artR] (relation type not given)
  Maltose/Maltodextrin is linked to ugpC_1/ugpC_2 (relation type not given)
  Betaine/Choline/L-Proline is linked to opuCA/SANA_07170 [opuA] (relation type not given)
  Galactose oligosaccharide/Cyclomaltodextrin/Maltodextrin is linked to the complex of ugpC_1/ugpC_2 + malD + SANA_31910 [ganP] + SANA_14230 [cycB] (relation type not given)
  L-Valine/L-Leucine/L-Isoleucine is linked to SANA_11250 [livK]/SANA_21370 [livK] (relation type not given)
  Melibiose/Raffinose/Isomaltotriose is linked to the complex of ugpC_1/ugpC_2 + SANA_03390 [msmF] (relation type not given)
  Mannitol/D-Sorbitol is linked to ugpC_1/ugpC_2 (relation type not given)
  Sucrose/Maltose/alpha,alpha-Trehalose is linked to ugpC_1/ugpC_2 (relation type not given)
  Oligopeptide is linked to SANA_20610 [oppC] (relation type not given)
  Dipeptide/Heme/5-Aminolevulinate is linked to SANA_09370 [dppA] (relation type not given)
  Cellobiose is linked to ugpC_1/ugpC_2 (relation type not given)
  alpha-1,5-L-Arabinobiose/alpha-1,5-L-Arabinotriose/alpha-1,5-L-Arabinotetraose is linked to ugpC_1/ugpC_2 (relation type not given)
  Chitobiose is linked to ugpC_1/ugpC_2 (relation type not given)
  D-Glucose/D-Mannose is linked to ugpC_1/ugpC_2 (relation type not given)
  Adenosine/Inosine/Uridine is linked to SANA_04670 [nupB]/SANA_08310 [nupB] (relation type not given)
  Zinc cation is linked to SANA_16030 [znuC] (relation type not given)
  D-Xylose is linked to xylF/chvE (relation type not given)
  Biotin is linked to SANA_14660 [ecfT] (relation type not given)

Genes
  SANA_11250: ABC transporter substrate-binding protein [K01999]
  SANA_21370: ABC transporter substrate-binding protein [K01999]
  pstC (SANA_19450): phosphate transport system permease protein [K02037]
  pstA (SANA_19440): phosphate transport system permease protein [K02038]
  opuCA (SANA_06960): osmoprotectant transport system ATP-binding protein [K05847; EC 7.6.2.9]
  SANA_07170: osmoprotectant transport system ATP-binding protein [K05847; EC 7.6.2.9]
  rbsD (SANA_28010): D-ribose pyranase [K06726; EC 5.4.99.62]
  ftsX (SANA_13410): cell division transport system permease protein [K09811]
  ftsE (SANA_13400): cell division transport system ATP-binding protein [K09812]
  SANA_16030: metal ABC transporter ATP-binding protein [K09817; EC 7.2.2.20]
  ugpC_1 (SANA_13380): multiple sugar transport system ATP-binding protein [K10112; EC 7.5.2.-]
  ugpC_2 (SANA_24470): multiple sugar transport system ATP-binding protein [K10112; EC 7.5.2.-]
  SANA_03390: sugar ABC transporter permease [K10118]
  xylF (SANA_09620): D-xylose transport system substrate-binding protein [K10543]
  chvE (SANA_09630): D-xylose transport system substrate-binding protein [K10543]
  gguB (SANA_09650): putative multiple sugar transport system permease protein [K10547]
  gguA (SANA_09640): putative multiple sugar transport system ATP-binding protein [K10548; EC 7.5.2.-]
  SANA_09370: ABC transporter substrate-binding protein [K12368]
  SANA_20610: ABC transporter permease [K15582]
  SANA_14230: ABC transporter substrate-binding protein [K15770]
  SANA_31910: sugar ABC transporter permease [K15771]
  malD (SANA_31900): arabinogalactan oligomer / maltooligosaccharide transport system permease protein [K15772]
  SANA_14660: energy-coupling factor transporter transmembrane protein EcfT [K16785]
  SANA_10750: hypothetical protein [K16919]
  SANA_09740: ABC transporter ATP-binding protein [K18887]
  SANA_26380: ABC transporter ATP-binding protein [K19309]
  SANA_13200: amino acid ABC transporter ATP-binding protein [K23060; EC 7.4.2.1]
  SANA_04670: ABC transporter permease [K23535]
  SANA_08310: ABC transporter permease [K23535]
